One subsystem of EMBL GEMs Desulfovirgula thermocuniculi DSM 16036, a genome-scale metabolic model of Desulfovirgula thermocuniculi DSM 16036: 7 reactions and 7 genes.
The model file names no subsystems; reactions are grouped by the subsystem or pathway that their identifiers have in BiGG, VMH, KEGG or MetaCyc, so a group may be only a fragment of its pathway.

1. Glycerate kinase, EC 2.7.1.31
   ATP + (R)-Glycerate -> D-Glycerate 2-phosphate + ADP + H+  (cytosol)
   Genes: WP_035107490.1

2. Phosphoglycerate dehydrogenase, EC 1.1.1.95
   3-Phospho-D-glycerate + NAD+ -> 3-Phosphohydroxypyruvate + H+ + NADH  (cytosol)
   Genes: WP_027718873.1 or WP_051276230.1

3. Phosphoserine transaminase, EC 2.6.1.52
   3-Phosphohydroxypyruvate + L-Glutamate -> 2-Oxoglutarate + O-Phospho-L-serine  (cytosol)

4. Phosphoserine phosphatase (L-serine), EC 3.1.3.3
   H2O + O-Phospho-L-serine -> Phosphate + L-Serine  (cytosol)
   Genes: WP_027719209.1 or WP_051275733.1

5. Glycine hydroxymethyltransferase, reversible, EC 2.1.2.1
   L-Serine + 5,6,7,8-Tetrahydrofolate <-> Glycine + H2O + 5,10-Methylenetetrahydrofolate  (cytosol)
   Genes: WP_027717610.1

6. Glycine C-acetyltransferase, EC 2.3.1.37
   Acetyl-CoA + Glycine <-> L-2-Amino-3-oxobutanoate + CoA  (cytosol)

7. L-serine deaminase, EC 4.3.1.19
   L-Serine -> Ammonium + Pyruvate  (cytosol)
   Genes: WP_027717166.1

Subsystem: Glycine and Serine Metabolism